Organism: Methylobacterium soli. Proteins placed by automatic annotation (unreviewed entries).

Sub-pathway: (S)-tetrahydrodipicolinate from L-aspartate
Step 1 of 4: aspartate kinase (EC 2.7.2.4). Genes: F6X53_29785 (A0A6L3SR45)
  L-aspartate + ATP = 4-phospho-L-aspartate + ADP [RHEA:23776]
Step 2 of 4: aspartate-semialdehyde dehydrogenase (EC 1.2.1.11). Genes: asd (F6X53_07450, A0A6L3T1Z6)
  L-aspartate 4-semialdehyde + phosphate + NADP(+) = 4-phospho-L-aspartate + NADPH + H(+) [RHEA:24284]
Step 3 of 4: 4-hydroxy-tetrahydrodipicolinate synthase (EC 4.3.3.7). Genes: dapA (F6X53_02960, A0A6L3T7S2)
  L-aspartate 4-semialdehyde + pyruvate = (2S,4S)-4-hydroxy-2,3,4,5-tetrahydrodipicolinate + H2O + H(+) [RHEA:34171]
Step 4 of 4: 4-hydroxy-tetrahydrodipicolinate reductase (EC 1.17.1.8). Genes: dapB (F6X53_18585, A0A6L3SVF6)
  (S)-2,3,4,5-tetrahydrodipicolinate + NADP(+) + H2O = (2S,4S)-4-hydroxy-2,3,4,5-tetrahydrodipicolinate + NADPH + H(+) [RHEA:35331]
  (S)-2,3,4,5-tetrahydrodipicolinate + NAD(+) + H2O = (2S,4S)-4-hydroxy-2,3,4,5-tetrahydrodipicolinate + NADH + H(+) [RHEA:35323]

Sub-pathway: LL-2,6-diaminopimelate from (S)-tetrahydrodipicolinate (succinylase route)
Step 1 of 3: 2,3,4,5-tetrahydropyridine-2,6-dicarboxylate N-succinyltransferase (EC 2.3.1.117). Genes: dapD (F6X53_11935, A0A6L3SYL9)
  (S)-2,3,4,5-tetrahydrodipicolinate + succinyl-CoA + H2O = (S)-2-succinylamino-6-oxoheptanedioate + CoA [RHEA:17325]
Step 3 of 3: succinyl-diaminopimelate desuccinylase (EC 3.5.1.18). Genes: dapE (F6X53_01165, A0A6L3T9G1)
  N-succinyl-(2S,6S)-2,6-diaminopimelate + H2O = (2S,6S)-2,6-diaminopimelate + succinate [RHEA:22608]

Sub-pathway: DL-2,6-diaminopimelate from LL-2,6-diaminopimelate
Step 1 of 1: diaminopimelate epimerase (EC 5.1.1.7). Genes: dapF (F6X53_17745, A0A6L3SZL2)
  (2S,6S)-2,6-diaminopimelate = meso-2,6-diaminopimelate [RHEA:15393]

Sub-pathway: L-lysine from DL-2,6-diaminopimelate
Step 1 of 1: diaminopimelate decarboxylase (EC 4.1.1.20). Genes: lysA (F6X53_02745, A0A6L3T4N1)
  meso-2,6-diaminopimelate + H(+) = L-lysine + CO2 [RHEA:15101]

Pathway: L-lysine biosynthesis via DAP pathway (amino-acid biosynthesis) in Methylobacterium soli.
